Organism: Anaerocolumna jejuensis DSM 15929. Proteins placed by automatic annotation (unreviewed entries).

Sub-pathway: ppGpp from GTP
Step 1 of 2: GTP diphosphokinase (EC 2.7.6.5). Genes: SAMN02745136_02207 (A0A1M6RAP4)
  GTP + ATP = guanosine 3'-diphosphate 5'-triphosphate + AMP [RHEA:22088]

Not placed at a step:
Other members. Genes: SAMN02745136_01240 (A0A1M6NBZ3), SAMN02745136_04046 (A0A1M6XSI4)

Pathway: ppGpp biosynthesis (purine metabolism) in Anaerocolumna jejuensis DSM 15929.
